Chloroalkane and chloroalkene degradation - Flexistipes sinusarabici
KEGG pathway fsi00625
Organism: Flexistipes sinusarabici (Prokaryotes > Bacteria > Deferribacterota > Flexistipes)
Genes are placed on KEGG's reference pathway by orthology. The organism may not use every step.
Only part of this genome's gene assignments is listed here.
Class: Metabolism > Xenobiotics biodegradation and metabolism

[Reactions]
- trans-3-Chloro-2-propene-1-ol => trans-3-Chloroallyl aldehyde. trans-3-Chloro-2-propene-1-ol + NAD+ <=> trans-3-Chloroallyl aldehyde + NADH + H+ (R05233, EC 1.1.1.1). Catalysed by alcohol dehydrogenase, propanol-preferring: Flexsi_1985.
- cis-3-Chloro-2-propene-1-ol => cis-3-Chloroallyl aldehyde. cis-3-Chloro-2-propene-1-ol + NAD+ <=> cis-3-Chloroallyl aldehyde + NADH + H+ (R05234, EC 1.1.1.1). Catalysed by alcohol dehydrogenase, propanol-preferring: Flexsi_1985.
